Gut microbiome atlas model msp_0961: Glycerophospholipid metabolism
Organism: unclassified Clostridiales 2 (metagenomic species pangenome msp_0961)
9 reactions.
The model file names no subsystems; reactions are grouped by the subsystem or pathway that their identifiers have in BiGG, VMH, KEGG or MetaCyc, so a group may be only a fragment of its pathway.

1. sn-Glycerol-3-phosphate:NAD+ 2-oxidoreductase (rxn00611), EC 1.1.1.8, 1.1.1.94, 1.1.1.261
   NADH + H+ + Glycerone-phosphate => NAD + Glycerol-3-phosphate  (cytosol)

2. CTP:sn-glycerol-3-phosphate cytidylyltransferase (rxn00621), EC 2.7.7.39
   CTP + Glycerol-3-phosphate <=> PPi + CDPglycerol  (cytosol)

3. CDPdiacylglycerol:sn-glycerol-3-phosphate 3-phosphatidyltransferase (rxn06045), EC 2.7.8.5
   Glycerol-3-phosphate + CDP-diacylglycerol => CMP + Phosphatidylglycerophosphate  (cytosol)

4. Phosphatidylglycerophosphate phosphohydrolase (rxn06080), EC 3.1.3.27
   H2O + Phosphatidylglycerophosphate => Phosphate + H+ + Phosphatidylglycerol  (cytosol)

5. rxn06081, EC 2.7.8.-
   CDP-diacylglycerol + Phosphatidylglycerol => CMP + Cardiolipin  (cytosol)

6. cardiolipin synthase (rxn07267), EC 2.7.8.-
   2 Phosphatidylglycerol <=> Glycerol + Cardiolipin  (cytosol)

7. sn-Glycero-3-phosphocholine glycerophosphohydrolase (rxn00758), EC 3.1.4.2, 3.1.4.46
   H2O + Glycerophosphocholine => Glycerol-3-phosphate + Choline  (cytosol)

8. sn-Glycero-3-phosphoethanolamine glycerophosphohydrolase (rxn01073), EC 3.1.4.2, 3.1.4.46
   H2O + Glycerophosphoethanolamine => Glycerol-3-phosphate + Aminoethanol  (cytosol)

9. CTP:phosphatidate cytidyltransferase (rxn06043), EC 2.7.7.41
   CTP + 1,2-diacyl-sn-glycerol 3-phosphate <=> PPi + CDP-diacylglycerol  (cytosol)